Pyrimidine biosynthesis in Arcticibacterium luteifluviistationis SM1504T

Genome GCF_003258705.1 (Bacteroidota); 9 of 10 orthologous groups present.

- PyrB, Asparta (COG0540; Hte carbamoyltransferase, catalytic subunit): DJ013_RS20935 (WP_111373878.1, 307 aa)
- AllB, Dihydroorotase (COG0044; EC 3.5.2.3): DJ013_RS06045 (WP_111370852.1, 445 aa), DJ013_RS11040 (WP_111371870.1, 423 aa)
  (S)-dihydroorotate + H2O = N-carbamoyl-L-aspartate + H(+)
- PyrD, Dihydroorotate dehydrogenase (COG0167; EC 1.3.5.2): DJ013_RS15390 (WP_111372838.1, 346 aa)
  (S)-dihydroorotate + a quinone = orotate + a quinol
- PyrE, Orotate phosphoribosyltransferase (COG0461; EC 2.4.2.10): DJ013_RS12740 (WP_111372180.1, 209 aa)
  orotidine 5'-phosphate + diphosphate = orotate + 5-phospho-alpha-D-ribose 1-diphosphate
- PyrF, Orotidine-5'-phosphate decarboxylase (COG0284; EC 4.1.1.23): DJ013_RS21250 (WP_111373940.1, 274 aa)
  orotidine 5'-phosphate + H(+) = UMP + CO2
- Adk, Adenylate kinase (COG0563; EC 2.7.4.3): DJ013_RS21350 (WP_111373958.1, 192 aa)
  AMP + ATP = 2 ADP
- PyrH, Uridylate kinase (COG0528; EC 2.7.4.22): DJ013_RS14220 (WP_162628186.1, 237 aa)
  UMP + ATP = UDP + ADP
- Ndk, Nucleoside diphosphate kinase (COG0105; EC 2.7.4.6): DJ013_RS17240 (WP_111374319.1, 138 aa)
  (1) a ribonucleoside 5'-diphosphate + ATP = a ribonucleoside 5'-triphosphate + ADP. (2) a 2'-deoxyribonucleoside 5'-diphosphate + ATP = a 2'-deoxyribonucleoside 5'-triphosphate + ADP
- PyrG, CTP synthase (UTP-ammonia lyase) (COG0504; EC 6.3.4.2): DJ013_RS11155 (WP_111371893.1, 543 aa)
  UTP + L-glutamine + ATP + H2O = CTP + L-glutamate + ADP + phosphate + 2 H(+)
Not found in this genome: PyrC (COG0418)
